Cytoskeleton > microtubular network > alpha-beta-Tubulin heterodimer > alpha-Tubulin component
Cyanidioschyzon merolae, MapMan bin assignment (Mercator4 X4, Ensembl Plants 39)

Identifier: 20.1.1.1
Parent bin: Cytoskeleton > microtubular network > alpha-beta-Tubulin heterodimer

Genes assigned to this bin (1):
- CYME_CMT504C (alpha-tubulin)
